AT4G16430 targets
Arabidopsis thaliana, PlantRegMap

Family: bHLH
Product: basic helix-loop-helix (bHLH) DNA-binding superfamily protein
Method: promoter motif matches that lie in conserved elements or pass the FunTFBS conservation filter

Targets with a functional binding site (FunTFBS) (10):
AT1G04560, AT1G31410, AT1G52510, AT2G38025, AT4G24200, CAC3, ESE1, FEI1, FRS6, OPT3

Targets with a motif in a conserved element (45):
ABS2, ACR6, AOC2, AT1G12460, AT1G18360, AT1G19490, AT1G20670, AT1G21920, AT1G33290, AT1G62863, AT1G64140, AT1G64142, AT1G69330, AT1G69340, AT1G77250, AT1G77660, AT2G39860, AT2G43140, AT2G45434, AT3G09330, AT3G20720, AT3G45230, AT3G54000, AT4G16970, AT4G29090,
AT5G16800, AT5G21378, AT5G66080, AT5G66090, ATAF2, BAM7, BZIP61, CCP1, DES-1-LIKE, ENOC, FHL, FMO1, GAUT3, JAZ3, MIR164a, MIR164b, MIR164c, nad6, TUB7, UVI4-LIKE
